Clusters of the STRING functional association network
Organism: Oryza sativa Japonica Group

Abscisic acid signaling pathway, and Abscisic acid binding: A0A0N7KKY4, A0A0P0V9J7, A0A0P0V9X6, A0A0P0VGV8, A0A0P0VWV8, A0A0P0W0K1, A0A0P0W7M7, A0A0P0WMT0, A0A0P0WXG6, SAPK3, SAPK2, OsJ_027745, PP2C06, Q10MS2_ORYSJ, P2C32_ORYSJ, SAPK4, OsJ_003961, P2C08_ORYSJ, Q5Z7A8_ORYSJ, PYL9, OJ1362_D02.1, PP2C51, Q67TQ5_ORYSJ, P2C10_ORYSJ, BZIP46, PYL3, Q6EN43_ORYSJ, PYL5, PP2C53, OJ1007_H05.6, PP2C50, BZIP23, TRAB1, SAPK6, SAPK10, SAPK1, SAPK9, PYL10, SAPK5, P2C37_ORYSJ, SAPK7, SAPK8, PP2C30, ABI5
Regulation of chlorophyll biosynthetic process, and Photosystem II assembly: A0A0P0V4P0, B7EIQ8_ORYSJ, Q0DJF5_ORYSJ, Q2QQX1_ORYSJ, Q69W91_ORYSJ
Mixed, incl. Outer envelope membrane protein 7-like, and Zinc finger protein JAGGED/STAMENLESS 1-like: Q0D8J8_ORYSJ, Q60DI9_ORYSJ, Q69NX3_ORYSJ, PROG1, Q69NY4_ORYSJ
Embryo-specific ATS3, and Ricin B-like lectin EULS3-like: A0A0P0VXP7, Q2QWS8_ORYSJ, Q2QWT1_ORYSJ, Q65XR8_ORYSJ, Q6K623_ORYSJ, Q94E65_ORYSJ
Abscisic acid signaling pathway, and Abscisic acid binding: A0A0P0V9J7, A0A0P0V9X6, A0A0P0VGV8, A0A0P0VWV8, A0A0P0W0K1, A0A0P0W7M7, A0A0P0WMT0, SAPK3, SAPK2, OsJ_027745, PP2C06, Q10MS2_ORYSJ, SAPK4, OsJ_003961, P2C08_ORYSJ, PYL9, OJ1362_D02.1, PP2C51, Q67TQ5_ORYSJ, BZIP46, PYL3, Q6EN43_ORYSJ, PYL5, PP2C53, PP2C50, BZIP23, TRAB1, SAPK6, SAPK10, SAPK1, SAPK9, PYL10, SAPK5, P2C37_ORYSJ, SAPK7, SAPK8, PP2C30, ABI5
Abscisic acid signaling pathway, and Abscisic acid binding: A0A0P0V9X6, A0A0P0VGV8, A0A0P0W0K1, A0A0P0W7M7, SAPK3, SAPK2, OsJ_027745, PP2C06, Q10MS2_ORYSJ, SAPK4, OsJ_003961, P2C08_ORYSJ, PYL9, OJ1362_D02.1, PP2C51, PYL3, Q6EN43_ORYSJ, PYL5, PP2C53, PP2C50, SAPK9, PYL10, PP2C30
Uncharacterized protein At4g26450-like, and Protein of unknown function DUF1639: A0A0N7KN54, Q0E0I3_ORYSJ, Q0JD52_ORYSJ, Q5QLF5_ORYSJ, Q6ETQ8_ORYSJ
Mixed, incl. Protein kinase inhibitor activity, and Root UVB sensitive family: A0A0N7KFZ1, A0A0N7KGT9, A0A0N7KQU6, A0A0P0VBF4, A0A0P0VC62, A0A0P0W160, A0A0P0WBP1, A0A0P0XYU3, A0A0P0Y6I9, B9G761_ORYSJ, Q0DWK8_ORYSJ, Q0DX76_ORYSJ, Q0JBQ4_ORYSJ, Q0JDL3_ORYSJ, Q10P30_ORYSJ, KRP5, KRP2, Q2QW42_ORYSJ, Q2QYH2_ORYSJ, KRP3, Q5ZEN6_ORYSJ, Q60DW2_ORYSJ, Q655G3_ORYSJ, KRP6, Q69MJ5_ORYSJ, Q6I5Q2_ORYSJ, Q6Z0T3_ORYSJ, SPL13, Q6ZG92_ORYSJ, KRP4, Q7XRQ7_ORYSJ, CDKF-3, SMR1
Abscisic acid signaling pathway, and Peptidyl-threonine dephosphorylation: A0A0P0VGV8, A0A0P0W0K1, A0A0P0W7M7, SAPK3, SAPK2, OsJ_027745, PP2C06, Q10MS2_ORYSJ, SAPK4, P2C08_ORYSJ, PYL9, OJ1362_D02.1, PYL5, PP2C53, SAPK9, PYL10, PP2C30
Mixed, incl. Protein kinase inhibitor activity, and Zinc finger protein JAGGED/STAMENLESS 1-like: A0A0N7KQU6, A0A0P0VC62, A0A0P0W160, A0A0P0WBP1, A0A0P0XYU3, A0A0P0Y6I9, B9G761_ORYSJ, Q0DWK8_ORYSJ, Q0DX76_ORYSJ, Q10P30_ORYSJ, KRP5, KRP2, Q2QYH2_ORYSJ, KRP3, Q655G3_ORYSJ, KRP6, Q69MJ5_ORYSJ, Q6I5Q2_ORYSJ, Q6Z0T3_ORYSJ, SPL13, Q6ZG92_ORYSJ, KRP4, CDKF-3, SMR1
Mixed, incl. Cyclin-dependent protein kinase inhibitor SMR11/SMR16, and Zinc finger protein JAGGED/STAMENLESS 1-like: A0A0N7KQU6, A0A0P0VC62, A0A0P0WBP1, A0A0P0XYU3, A0A0P0Y6I9, B9G761_ORYSJ, Q0DWK8_ORYSJ, Q0DX76_ORYSJ, Q10P30_ORYSJ, Q2QYH2_ORYSJ, Q655G3_ORYSJ, Q69MJ5_ORYSJ, Q6Z0T3_ORYSJ, Q6ZG92_ORYSJ, SMR1
Mixed, incl. Cyclin-dependent protein kinase inhibitor SMR11/SMR16, and Zinc finger protein JAGGED/STAMENLESS 1-like: A0A0N7KQU6, A0A0P0VC62, A0A0P0XYU3, A0A0P0Y6I9, Q0DX76_ORYSJ, Q10P30_ORYSJ, Q2QYH2_ORYSJ, Q69MJ5_ORYSJ, Q6Z0T3_ORYSJ, SMR1
Cyclin-dependent protein kinase inhibitor SMR11/SMR16, and Carbohydrate mediated signaling: A0A0P0VC62, A0A0P0Y6I9, Q0DX76_ORYSJ, Q2QYH2_ORYSJ, SMR1
Mixed, incl. POLYCHOME/GIGAS CELL1, and Negative regulation of organ growth: A0A0P0WBP1, B9G761_ORYSJ, Q0DWK8_ORYSJ, Q655G3_ORYSJ, Q6ZG92_ORYSJ
Mixed, incl. Protein phosphatase inhibitor, and Polyketide cyclase / dehydrase and lipid transport: A0A0P0VGV8, PP2C06, PYL9, OJ1362_D02.1, PP2C53, PYL10
Cyclin-dependent kinase inhibitor: KRP5, KRP2, KRP3, KRP6, CDKF-3
Root UVB sensitive family: A0A0N7KGT9, Q0JBQ4_ORYSJ, Q5ZEN6_ORYSJ, Q60DW2_ORYSJ, Q7XRQ7_ORYSJ
Mixed, incl. Protein of unknown function (DUF1218), and Domain of unknown function DUF4408: A0A0N7KT59, A0A0P0V7C5, A0A0P0XRC7, A0A0P0XXW8, A3BSX3_ORYSJ, B7F0F3_ORYSJ, Q0D3Y2_ORYSJ, Q0DD76_ORYSJ, Q0J3L9_ORYSJ, Q10Q37_ORYSJ, Q5N819_ORYSJ, Q5TKQ1_ORYSJ, Q5Z650_ORYSJ, Q6YVJ6_ORYSJ, Q6Z0Z1_ORYSJ, Q6Z280_ORYSJ, Q6Z3C2_ORYSJ, Q6ZL45_ORYSJ, Q7XKA9_ORYSJ, Q7XV63_ORYSJ, Q8H8J9_ORYSJ
Mixed, incl. Domain of unknown function DUF4408, and Phenylacetic acid degradation-related domain: A0A0N7KT59, A0A0P0V7C5, A0A0P0XRC7, A0A0P0XXW8, A3BSX3_ORYSJ, B7F0F3_ORYSJ, Q0D3Y2_ORYSJ, Q0J3L9_ORYSJ, Q10Q37_ORYSJ, Q5N819_ORYSJ, Q5Z650_ORYSJ, Q6Z0Z1_ORYSJ, Q6Z280_ORYSJ, Q7XV63_ORYSJ
Mixed, incl. Phenylacetic acid degradation-related domain, and Zinc finger, RING-type, eukaryotic: A0A0P0V7C5, Q0D3Y2_ORYSJ, Q10Q37_ORYSJ, Q5N819_ORYSJ, Q6Z0Z1_ORYSJ, Q7XV63_ORYSJ
Protein of unknown function (DUF1218): Q6YVJ6_ORYSJ, Q6Z3C2_ORYSJ, Q6ZL45_ORYSJ, Q7XKA9_ORYSJ, Q8H8J9_ORYSJ
Sulfation, and Chromatin DNA binding: A0A0N7KMX9, A0A0N7KPK6, A0A0N7KTJ7, A0A0P0W2R5, A0A0P0W9I4, A0A0P0WD91, A0A0P0WEM3, A0A0P0WEM6, A0A0P0WYR6, A0A0P0X2K9, A0A0P0X929, A0A0P0XI38, A0A0P0XIZ8, A0A0P0XSA8, A0A0P0XUK3, A0A0P0XYQ6, A0A0P0Y179, A0A0P0Y6S6, A3A4C6_ORYSJ, C7J6H1_ORYSJ, C7J7D6_ORYSJ, Q0J3L7_ORYSJ, OsJ_18401, Q6YV45_ORYSJ, Q6Z425_ORYSJ, Q6ZJP3_ORYSJ, Q6ZJP5_ORYSJ, Q7XTZ2_ORYSJ
Sulfation: A0A0N7KMX9, A0A0N7KPK6, A0A0N7KTJ7, A0A0P0W9I4, A0A0P0X2K9, A0A0P0X929, A0A0P0XI38, A0A0P0XSA8, A0A0P0XYQ6, A0A0P0Y179, A0A0P0Y6S6, C7J6H1_ORYSJ, Q6YV45_ORYSJ, Q6ZJP3_ORYSJ, Q6ZJP5_ORYSJ
Sulfation: A0A0N7KMX9, A0A0N7KPK6, A0A0P0W9I4, A0A0P0X2K9, A0A0P0X929, A0A0P0XYQ6, C7J6H1_ORYSJ, Q6YV45_ORYSJ, Q6ZJP3_ORYSJ, Q6ZJP5_ORYSJ
Sulfation: A0A0N7KMX9, A0A0P0X2K9, A0A0P0XYQ6, C7J6H1_ORYSJ, Q6YV45_ORYSJ
Mixed, incl. protein-N-terminal asparagine amidohydrolase activity, and TraB/PryY-like: A0A0P0W2R5, A0A0P0WD91, A0A0P0WEM6, A0A0P0WYR6, A0A0P0XIZ8, A0A0P0XUK3, C7J7D6_ORYSJ, OsJ_18401, Q6Z425_ORYSJ, Q7XTZ2_ORYSJ
protein-N-terminal asparagine amidohydrolase activity, and TraB/PryY-like: A0A0P0WD91, A0A0P0WYR6, A0A0P0XIZ8, OsJ_18401, Q7XTZ2_ORYSJ
Mixed, incl. PADRE domain, and RIN4, pathogenic type III effector avirulence factor Avr cleavage site: A0A0N7KFI4, A0A0P0UXM1, A0A0P0VW08, A0A0P0VYH1, A0A0P0W405, A0A0P0Y1W3, A0A0P0Y2V4, B7FA06_ORYSJ, B9F6R6_ORYSJ, C7DQD9_ORYSJ, Q0D3Y5_ORYSJ, Q0DD34_ORYSJ, Q0DUS0_ORYSJ, Q0DXP1_ORYSJ, Q0IU00_ORYSJ, Q0IY85_ORYSJ, Q10MK8_ORYSJ, Q10MR7_ORYSJ, Q10QE1_ORYSJ, Q2QXK9_ORYSJ, Q2RAK8_ORYSJ, Q338G4_ORYSJ, Q53Q69_ORYSJ, Q5N7M5_ORYSJ, Q5ZEM4_ORYSJ, Q658D7_ORYSJ, Q65WW2_ORYSJ, Q69MV7_ORYSJ, Q6AV06_ORYSJ, Q6F2T0_ORYSJ, Q6H599_ORYSJ, Q6H5I6_ORYSJ, Q6K3Y6_ORYSJ, Q7E5I4_ORYSJ, Q7F8S2_ORYSJ, Q7F8S3_ORYSJ, Q7F8S4_ORYSJ, Q7XI29_ORYSJ, Q7XS34_ORYSJ, Q7Y1F7_ORYSJ, OJ1081_B12.108, Q8H341_ORYSJ, Q8S0I4_ORYSJ, Q942P3_ORYSJ, Q94D86_ORYSJ
PADRE domain, and Uncharacterized protein At1g76660-like: A0A0P0UXM1, A0A0P0VW08, A0A0P0VYH1, A0A0P0W405, A0A0P0Y1W3, A0A0P0Y2V4, B7FA06_ORYSJ, B9F6R6_ORYSJ, Q0D3Y5_ORYSJ, Q0DD34_ORYSJ, Q0DXP1_ORYSJ, Q0IY85_ORYSJ, Q10MK8_ORYSJ, Q10MR7_ORYSJ, Q10QE1_ORYSJ, Q2QXK9_ORYSJ, Q53Q69_ORYSJ, Q5N7M5_ORYSJ, Q5ZEM4_ORYSJ, Q658D7_ORYSJ, Q65WW2_ORYSJ, Q69MV7_ORYSJ, Q6AV06_ORYSJ, Q6F2T0_ORYSJ, Q6H599_ORYSJ, Q6H5I6_ORYSJ, Q7E5I4_ORYSJ, Q7F8S2_ORYSJ, Q7F8S3_ORYSJ, Q7F8S4_ORYSJ, Q7XI29_ORYSJ, Q7Y1F7_ORYSJ, OJ1081_B12.108, Q8H341_ORYSJ, Q8S0I4_ORYSJ, Q942P3_ORYSJ, Q94D86_ORYSJ
PADRE domain, and Uncharacterized protein At1g76660-like: A0A0P0VW08, A0A0P0VYH1, A0A0P0W405, A0A0P0Y1W3, A0A0P0Y2V4, B7FA06_ORYSJ, Q0D3Y5_ORYSJ, Q0DD34_ORYSJ, Q0IY85_ORYSJ, Q10MK8_ORYSJ, Q10MR7_ORYSJ, Q10QE1_ORYSJ, Q2QXK9_ORYSJ, Q53Q69_ORYSJ, Q5N7M5_ORYSJ, Q5ZEM4_ORYSJ, Q658D7_ORYSJ, Q65WW2_ORYSJ, Q6AV06_ORYSJ, Q6F2T0_ORYSJ, Q6H5I6_ORYSJ, Q7E5I4_ORYSJ, Q7F8S2_ORYSJ, Q7F8S3_ORYSJ, Q7F8S4_ORYSJ, Q7XI29_ORYSJ, Q7Y1F7_ORYSJ, OJ1081_B12.108, Q8H341_ORYSJ, Q8S0I4_ORYSJ, Q942P3_ORYSJ, Q94D86_ORYSJ
PADRE domain, and Uncharacterized protein At1g76660-like: A0A0P0VW08, A0A0P0VYH1, A0A0P0Y2V4, B7FA06_ORYSJ, Q0D3Y5_ORYSJ, Q0DD34_ORYSJ, Q0IY85_ORYSJ, Q10MK8_ORYSJ, Q10MR7_ORYSJ, Q10QE1_ORYSJ, Q2QXK9_ORYSJ, Q53Q69_ORYSJ, Q5N7M5_ORYSJ, Q5ZEM4_ORYSJ, Q658D7_ORYSJ, Q6AV06_ORYSJ, Q6F2T0_ORYSJ, Q7Y1F7_ORYSJ, Q8H341_ORYSJ, Q8S0I4_ORYSJ, Q942P3_ORYSJ, Q94D86_ORYSJ
PADRE domain, and Uncharacterized protein At1g76660-like: A0A0P0VW08, A0A0P0VYH1, B7FA06_ORYSJ, Q0D3Y5_ORYSJ, Q0DD34_ORYSJ, Q0IY85_ORYSJ, Q10MK8_ORYSJ, Q10QE1_ORYSJ, Q2QXK9_ORYSJ, Q53Q69_ORYSJ, Q5N7M5_ORYSJ, Q5ZEM4_ORYSJ, Q658D7_ORYSJ, Q6AV06_ORYSJ, Q7Y1F7_ORYSJ, Q8H341_ORYSJ, Q8S0I4_ORYSJ
PADRE domain, and Uncharacterized protein At1g76660-like: A0A0P0VW08, A0A0P0VYH1, B7FA06_ORYSJ, Q0DD34_ORYSJ, Q10MK8_ORYSJ, Q10QE1_ORYSJ, Q53Q69_ORYSJ, Q5ZEM4_ORYSJ, Q658D7_ORYSJ, Q7Y1F7_ORYSJ, Q8H341_ORYSJ, Q8S0I4_ORYSJ
Uncharacterized protein At1g76660-like, and PADRE domain: Q10MK8_ORYSJ, Q5ZEM4_ORYSJ, Q658D7_ORYSJ, Q8H341_ORYSJ, Q8S0I4_ORYSJ
Abscisic acid signaling pathway: A0A0P0W7M7, SAPK2, SAPK4, PYL5, PP2C30
Mixed, incl. Tryptophan catabolic process to kynurenine, and PDDEXK-like family of unknown function: A0A0P0Y1W3, Q7E5I4_ORYSJ, Q7F8S2_ORYSJ, Q7F8S3_ORYSJ, Q7F8S4_ORYSJ, Q7XI29_ORYSJ
RIN4, pathogenic type III effector avirulence factor Avr cleavage site: C7DQD9_ORYSJ, Q0DUS0_ORYSJ, Q338G4_ORYSJ, Q6K3Y6_ORYSJ, Q7XS34_ORYSJ
Mostly uncharacterized, incl. Phylloplanin-like, and ZCF37: A0A0N7KS72, A0A0P0VV20, A0A0P0W2D1, A0A0P0W3L0, A0A0P0WS02, A0A0P0WXE1, A0A0P0X8C0, A0A0P0XCU0, A0A0P0XIU0, A0A0P0XVJ5, Q0DNM9_ORYSJ, Q0DP01_ORYSJ, Q0DZR2_ORYSJ, Q0JHH0_ORYSJ, Q10E24_ORYSJ, Q10LN2_ORYSJ, Q10LN4_ORYSJ, Q2QXF5_ORYSJ, Q5VP08_ORYSJ, Q5VRZ6_ORYSJ, Q60ED7_ORYSJ, Q67VC7_ORYSJ, Q69P61_ORYSJ, Q69YD2_ORYSJ, Q6EPG4_ORYSJ, Q6YW96_ORYSJ, Q6YX04_ORYSJ, Q6Z7S9_ORYSJ, Q6Z8F9_ORYSJ, Q6ZCS9_ORYSJ, P0618H09.13, Q75KR0_ORYSJ, Q7XEL4_ORYSJ, Q7XEL5_ORYSJ, Q7XIJ8_ORYSJ, Q7XUE9_ORYSJ, Q8GRW3_ORYSJ
Mostly uncharacterized, incl. Phylloplanin-like, and Glycolipid transfer protein domain: A0A0N7KS72, A0A0P0W2D1, A0A0P0W3L0, A0A0P0WS02, A0A0P0WXE1, A0A0P0XCU0, A0A0P0XIU0, A0A0P0XVJ5, Q0DNM9_ORYSJ, Q0DP01_ORYSJ, Q0DZR2_ORYSJ, Q0JHH0_ORYSJ, Q10E24_ORYSJ, Q10LN2_ORYSJ, Q10LN4_ORYSJ, Q2QXF5_ORYSJ, Q5VP08_ORYSJ, Q5VRZ6_ORYSJ, Q60ED7_ORYSJ, Q69P61_ORYSJ, Q69YD2_ORYSJ, Q6EPG4_ORYSJ, Q6YW96_ORYSJ, Q6YX04_ORYSJ, Q6Z7S9_ORYSJ, Q6Z8F9_ORYSJ, Q6ZCS9_ORYSJ, P0618H09.13, Q7XEL4_ORYSJ, Q7XEL5_ORYSJ, Q7XIJ8_ORYSJ, Q7XUE9_ORYSJ
Mixed, incl. Phylloplanin-like, and bHLH-MYC and R2R3-MYB transcription factors N-terminal: A0A0N7KS72, A0A0P0W2D1, A0A0P0W3L0, A0A0P0WS02, A0A0P0XCU0, Q0DNM9_ORYSJ, Q0DP01_ORYSJ, Q10LN2_ORYSJ, Q10LN4_ORYSJ, Q5VP08_ORYSJ, Q6EPG4_ORYSJ, Q6YW96_ORYSJ, Q6Z7S9_ORYSJ, Q6Z8F9_ORYSJ, P0618H09.13, Q7XEL4_ORYSJ, Q7XEL5_ORYSJ
